Organism: Arabidopsis thaliana
Source: MapMan bin assignment (MapMan store resource 532)

Bicarbonate signal transducer (1):
- AT4G22790 (MATE efflux family protein)

Signal transducer kinase (1):
HT1

Signal transducer kinase (1):
- OST1 (Protein kinase superfamily protein)

Signal transducer kinase (2):
AT3G01490, AT5G50000

MapMan bin: External stimuli response > carbon dioxide > sensing and signalling
Identifier: 26.2.1
Parent bin: External stimuli response > carbon dioxide
Child terms with annotated genes: External stimuli response > carbon dioxide > sensing and signalling > bicarbonate signal transducer (RHC1) (1); External stimuli response > carbon dioxide > sensing and signalling > signal transducer kinase (HT1) (1); External stimuli response > carbon dioxide > sensing and signalling > signal transducer kinase (OST1) (1); External stimuli response > carbon dioxide > sensing and signalling > signal transducer kinase (CBC) (2)
